One subsystem of EMBL GEMs Sphingomonas wittichii RW1, a genome-scale metabolic model of Sphingomonas wittichii RW1: 80 reactions and 87 genes.
The model file names no subsystems; reactions are grouped by the subsystem or pathway that their identifiers have in BiGG, VMH, KEGG or MetaCyc, so a group may be only a fragment of its pathway.

1. 2hh24dd hydratase
   H2O + 2-Hydroxyhepta-2-4-dienedioate => 2,4-Dihydroxyhept-2-enedioate  (cytosol)
   Genes: WP_012050491.1

2. 2,4-dihydroxyhept-2-ene-1,7-dioic acid aldolase, EC 4.1.2.52
   2,4-Dihydroxyhept-2-enedioate => Pyruvate + Succinic semialdehyde  (cytosol)
   Genes: WP_012049283.1 or (WP_012049283.1 and WP_012050492.1)

3. Methylisocitrate lyase, EC 4.1.3.30
   Methylisocitrate <=> Pyruvate + Succinate  (cytosol)
   Genes: WP_012050503.1 or WP_012050964.1

4. 3-hydroxycinnamate hydroxylase, EC 1.14.13.127
   3-hydroxycinnamic acid + H+ + NADH + O2 => 2,3-dihydroxicinnamic acid + H2O + NAD+  (cytosol)
   Genes: WP_011952410.1

5. 2,3-dihydroxycinnamate 1,2-dioxygenase, EC 1.13.11.16
   2,3-dihydroxicinnamic acid + O2 => H+ + 2-hydroxy-6-ketononatrienedioate  (cytosol)

6. 2-hydroxy-6-ketononotrienedioate hydrolase, EC 3.7.1.14
   H2O + 2-hydroxy-6-ketononatrienedioate => Fumarate + H+ + 2-Oxopent-4-enoate  (cytosol)
   Genes: WP_012050361.1

7. 2-oxopent-4-enoate hydratase, EC 4.2.1.80
   H2O + 2-Oxopent-4-enoate => 4-Hydroxy-2-oxopentanoate  (cytosol)
   Genes: WP_011951757.1 or WP_012049705.1 or WP_012050449.1 or WP_012050491.1

8. 4-hydroxy-2-oxopentanoate aldolase, EC 4.1.3.39
   4-Hydroxy-2-oxopentanoate => Acetaldehyde + Pyruvate  (cytosol)
   Genes: WP_011950823.1

9. Aldehyde dehydrogenase (acetaldehyde, NAD), EC 1.2.1.5
   Acetaldehyde + H2O + NAD+ => Acetate + 2 H+ + NADH  (cytosol)
   Genes: WP_011951550.1 or WP_011951579.1 or WP_011952428.1 or WP_011952564.1 or WP_011952586.1 or WP_012049216.1 or WP_012049430.1 or (WP_011952386.1 and WP_011952564.1)

10. Aldehyde dehydrogenase (acetaldehyde, NADP), EC 1.2.1.5
   Acetaldehyde + H2O + NADP+ => Acetate + 2 H+ + NADPH  (cytosol)
   Genes: WP_011951550.1 or WP_011952902.1

11. 3-(3-hydroxy-phenyl)propionate hydroxylase, EC 1.14.13.127
   3-(3-hydroxy-phenyl)propionate + H+ + NADH + O2 => 3-(2,3-Dihydroxyphenyl)propanoate + H2O + NAD+  (cytosol)
   Genes: WP_011952410.1

12. 2,3-dihydroxypheylpropionate 1,2-dioxygenase, EC 1.13.11.16
   3-(2,3-Dihydroxyphenyl)propanoate + O2 => H+ + 2-Hydroxy-6-oxonona-2,4-diene-1,9-dioate  (cytosol)

13. 2-hydroxy-6-ketonona-2,4-dienedioic acid hydrolase, EC 3.7.1.14
   H2O + 2-Hydroxy-6-oxonona-2,4-diene-1,9-dioate => H+ + 2-Oxopent-4-enoate + Succinate  (cytosol)
   Genes: WP_012050361.1

14. 5-dehydro-D-gluconate reductase, EC 1.1.1.69
   5-Dehydro-D-gluconate + H+ + NADPH <=> D-Gluconate + NADP+  (cytosol)
   Genes: WP_011951230.1 or WP_012049493.1

15. N-acetylmuramate 6-phosphate hydrolase, EC 4.2.1.126
   N-acetylmuramate 6-phosphate + H2O => N-Acetyl-D-glucosamine 6-phosphate + D-Lactate  (cytosol)

16. N-acetylglucosamine-6-phosphate deacetylase, EC 3.5.1.25
   N-Acetyl-D-glucosamine 6-phosphate + H2O => Acetate + D-Glucosamine 6-phosphate  (cytosol)
   Genes: WP_012050372.1

17. Alcohol dehydrogenase (methanol), EC 1.1.1.244
   Methanol + NAD+ <=> Formaldehyde + H+ + NADH  (cytosol)
   Genes: WP_011951120.1

18. Alcohol dehydrogenase (glycerol), EC 1.1.1.72
   D-Glyceraldehyde + H+ + NADH <=> Glycerol + NAD+  (cytosol)
   Genes: WP_011950696.1 or WP_011952023.1

19. Glycerol kinase, EC 2.7.1.30
   ATP + Glycerol => ADP + Glycerol 3-phosphate + H+  (cytosol)
   Genes: WP_012050398.1

20. Glycerol-3-phosphate dehydrogenase (NADP), EC 1.1.1.94
   Glycerol 3-phosphate + NADP+ <=> Dihydroxyacetone phosphate + H+ + NADPH  (cytosol)
   Genes: WP_011952770.1

21. Alcohol dehydrogenase (butanol), EC 1.1.1, 1.1.1.-
   NAD+ + Butanol <=> Butanal + H+ + NADH  (cytosol)
   Genes: WP_011950696.1

22. Aldehyde dehydrogenase (butanal, NAD)
   Butanal + H2O + NAD+ => Butyrate (n-C4:0) + 2 H+ + NADH  (cytosol)
   Genes: WP_011951579.1

23. Acetyl-CoA:butyrate-CoA transferase, EC 2.8.3.8
   Acetyl-CoA + Butyrate (n-C4:0) => Acetate + Butanoyl-CoA  (cytosol)
   Genes: WP_011951803.1 and WP_012050516.1

24. Aldehyde dehydrogenase (phenylacetaldehyde, NAD), EC 1.2.1.5
   H2O + NAD+ + Phenylacetaldehyde <=> 2 H+ + NADH + Phenylacetic acid  (cytosol)
   Genes: WP_012049430.1

25. Phenylacetate-CoA ligase, EC 6.2.1.30
   ATP + CoA + Phenylacetic acid => AMP + Phenylacetyl-CoA + Diphosphate  (cytosol)
   Genes: WP_011952291.1

26. Ring 1,2-phenylacetyl-CoA epoxidase (NADPH)
   H+ + NADPH + O2 + Phenylacetyl-CoA => H2O + NADP+ + Ring 1,2-epoxyphenylacetyl-CoA  (cytosol)

27. Ring 1,2-epoxyphenylacetyl-CoA isomerase (oxepin-CoA forming)
   Ring 1,2-epoxyphenylacetyl-CoA <=> 2-oxepin-2(3H)-ylideneacetyl-CoA  (cytosol)
   Genes: WP_011951596.1

28. Oxepin-CoA hydrolase/ 3-oxo-5,6-dehydrosuberyl-CoA semialdehyde dehydrogenase (NADP+)
   2-oxepin-2(3H)-ylideneacetyl-CoA + 2 H2O + NADP+ => 3-oxo-5,6-dehydrosuberyl-CoA + 2 H+ + NADPH  (cytosol)
   Genes: WP_011951595.1

29. 3-oxo-5,6-dehydrosuberyl-CoA thiolase, EC 2.3.1.223
   3-oxo-5,6-dehydrosuberyl-CoA + CoA => 2,3-dehydroadipyl-CoA + Acetyl-CoA  (cytosol)
   Genes: (WP_011950853.1 and WP_011951596.1) or (WP_011951596.1 and WP_011951599.1)

30. 2,3-dehydroadipyl-CoA hydratase, EC 4.2.1.17
   2,3-dehydroadipyl-CoA + H2O <=> (3S)-3-Hydroxyadipyl-CoA  (cytosol)
   Genes: WP_011951605.1 or WP_011951855.1

31. 3-hydroxyadipyl-CoA dehydrogenase (NAD+), EC 1.1.1.35
   (3S)-3-Hydroxyadipyl-CoA + NAD+ <=> H+ + NADH + 3-Oxoadipyl-CoA  (cytosol)

32. Acetyl-CoA:hexanoate-CoA transferase, EC 2.8.3.8
   Acetyl-CoA + Hexanoate (n-C6:0) => Acetate + Hexanoyl-CoA (n-C6:0CoA)  (cytosol)
   Genes: WP_011951803.1 and WP_012050516.1

33. Aldehyde dehydrogenase (propanal, NADP)
   H2O + NADP+ + Propanal => 2 H+ + NADPH + Propionate (n-C3:0)  (cytosol)
   Genes: WP_011951550.1

34. Acetate-CoA ligase (ADP-forming), EC 6.2.1.13
   ATP + CoA + Propionate (n-C3:0) => ADP + Phosphate + Propanoyl-CoA  (cytosol)
   Genes: WP_012049666.1

35. 2-methylcitrate synthase, EC 2.3.3.5
   H2O + Oxaloacetate + Propanoyl-CoA => 2-Methylcitrate + CoA + H+  (cytosol)
   Genes: WP_012050963.1

36. 2-methylcitrate dehydratase, EC 4.2.1.79
   2-Methylcitrate => Cis-2-Methylaconitate + H2O  (cytosol)

37. 2-methylisocitrate dehydratase, EC 4.2.1.99
   Cis-2-Methylaconitate + H2O <=> Methylisocitrate  (cytosol)
   Genes: WP_012048939.1 or WP_012048940.1 or WP_049771290.1

38. L-fucose isomerase, EC 5.3.1.3
   D Arabinose <=> D-Ribulose  (cytosol)
   Genes: WP_012048968.1

39. L-arabinose isomerase, EC 5.3.1.4
   L-Arabinose <=> L-Ribulose  (cytosol)

40. L-ribulokinase (L-ribulose), EC 2.7.1.16
   ATP + L-Ribulose => ADP + H+ + L-Ribulose 5-phosphate  (cytosol)

41. L-ribulose-phosphate 4-epimerase, EC 5.1.3.4
   L-Ribulose 5-phosphate <=> D-Xylulose 5-phosphate  (cytosol)
   Genes: WP_011952489.1

42. 3,5-cyclic-nucleotide phosphodiesterase
   H2O + Cyclic diguanosine monophosphate => H+ + 5-Phosphoguanylyl(3->5)guanosine  (cytosol)
   Genes: WP_011950646.1 or WP_011951101.1 or WP_011951250.1 or WP_011952307.1 or WP_012050152.1

43. Cytidine hydrolase, EC 3.2.2.8
   Cytidine + H2O => Cytosine + D-Ribose  (cytosol)

44. Ribokinase, EC 2.7.1.15
   ATP + D-Ribose => ADP + H+ + Alpha-D-Ribose 5-phosphate  (cytosol)
   Genes: WP_011950973.1

45. Phosphopentomutase, EC 5.4.2, 5.4.2.2, 5.4.2.7
   Alpha-D-Ribose 1-phosphate <=> Alpha-D-Ribose 5-phosphate  (cytosol)
   Genes: WP_011951387.1

46. Formyl-CoA Transferase, EC 2.8.3.16
   Formyl-CoA + Oxalate <=> Formate + Oxalyl-CoA  (cytosol)
   Genes: WP_011951140.1 or WP_011952600.1 or WP_012048534.1

47. Glucarate dehydratase, EC 4.2.1.40
   D-Glucarate => 5-Dehydro-4-deoxy-D-glucarate + H2O  (cytosol)

48. 5-dehydro-4-deoxyglucarate aldolase, EC 4.1.2.20
   5-Dehydro-4-deoxy-D-glucarate => 2-Hydroxy-3-oxopropanoate + Pyruvate  (cytosol)
   Genes: WP_012050492.1

49. Hydroxypyruvate isomerase, EC 5.3.1.22
   Hydroxypyruvate <=> 2-Hydroxy-3-oxopropanoate  (cytosol)
   Genes: WP_012049457.1

50. Tartronate semialdehyde reductase, EC 1.1.1.60
   2-Hydroxy-3-oxopropanoate + H+ + NADH <=> (R)-Glycerate + NAD+  (cytosol)
   Genes: WP_012049460.1 or WP_012050457.1

51. Glucuronate isomerase (D-glucuronate), EC 5.3.1.12
   D-Glucuronate <=> D-Fructuronate  (cytosol)
   Genes: WP_011952725.1

52. Mannonate oxidoreductase, EC 1.1.1.57
   D-Mannonate + NAD+ <=> D-Fructuronate + H+ + NADH  (cytosol)
   Genes: WP_011952724.1

53. Glucuronate isomerase (D-galacturonate), EC 5.3.1.12
   D-Galacturonate <=> D-Tagaturonate  (cytosol)
   Genes: WP_011952725.1

54. Hexokinase (D-fructose:ATP), EC 2.7.1.4
   ATP + D-Fructose => ADP + D-Fructose 6-phosphate + H+  (cytosol)
   Genes: WP_012048779.1 or WP_081435131.1

55. Mannose-6-phosphate isomerase, EC 5.3.1.8
   D-Mannose 6-phosphate <=> D-Fructose 6-phosphate  (cytosol)
   Genes: WP_012050673.1

56. Hydroxypyruvate reductase (NADH), EC 1.1.1.81
   H+ + Hydroxypyruvate + NADH => (R)-Glycerate + NAD+  (cytosol)
   Genes: WP_011952483.1 or WP_012048703.1 or WP_012050757.1 or WP_012050858.1

57. Lactaldehyde dehydrogenase, EC 1.2.1.22
   H2O + L-Lactaldehyde + NAD+ => 2 H+ + L-Lactate + NADH  (cytosol)
   Genes: WP_011951550.1 or WP_011951579.1 or WP_011952023.1 or WP_011952428.1 or WP_011952902.1

58. Lacaldehyde reductase (S-propane-1,2-diol forming), EC 1.1.1.77
   H+ + L-Lactaldehyde + NADH <=> (S)-Propane-1,2-diol + NAD+  (cytosol)

59. Malate decarboxylating oxidoreductase (decarboxylating), EC 1.1.1.83
   D-Malate + NAD+ => CO2 + NADH + Pyruvate  (cytosol)

60. Methylmalonyl-CoA mutase
   Succinyl-CoA => (S)-Methylmalonyl-CoA  (cytosol)
   Genes: WP_012049093.1

61. Methylmalonyl-CoA decarboxylase, EC 4.1.1.9
   H+ + (S)-Methylmalonyl-CoA => CO2 + Propanoyl-CoA  (cytosol)

62. Methylmalonyl-CoA epimerase, EC 5.1.99.1
   (R)-Methylmalonyl-CoA <=> (S)-Methylmalonyl-CoA  (cytosol)
   Genes: WP_011952447.1 or WP_012049094.1

63. Methylmalonyl-CoA mutase, EC 5.4.99.2
   Succinyl-CoA => (R)-Methylmalonyl-CoA  (cytosol)
   Genes: WP_011952723.1 or WP_012049093.1

64. D-mannonate hydrolyase, EC 4.2.1.8
   D-Mannonate => 2-Dehydro-3-deoxy-D-gluconate + H2O  (cytosol)

65. 2-dehydro-3-deoxygluconokinase, EC 2.7.1.45
   2-Dehydro-3-deoxy-D-gluconate + ATP => 2-Dehydro-3-deoxy-D-gluconate 6-phosphate + ADP + H+  (cytosol)
   Genes: WP_011952728.1 or WP_049771195.1

66. Phosphoglycolate phosphatase, EC 3.1.3.18
   2-Phosphoglycolate + H2O => Glycolate + Phosphate  (cytosol)
   Genes: WP_012048919.1 or WP_012049310.1 or WP_081435190.1

67. Glycolate oxidase
   Glycolate + Ubiquinone-8 => Glyoxylate + Ubiquinol-8  (cytosol)
   Genes: WP_012050339.1 or (WP_011951836.1 and WP_011951837.1 and WP_011951838.1)

68. Glycolate oxidase
   Glycolate + Menaquinone 8 => Glyoxylate + Menaquinol 8  (cytosol)
   Genes: WP_012050339.1 or (WP_011951836.1 and WP_011951837.1 and WP_011951838.1)

69. Glycolate oxidase
   2-Demethylmenaquinone 8 + Glycolate => 2-Demethylmenaquinol 8 + Glyoxylate  (cytosol)
   Genes: WP_012050339.1 or (WP_011951836.1 and WP_011951837.1 and WP_011951838.1)

70. Phosphomannomutase, EC 5.4.2.8
   D-Mannose 1-phosphate <=> D-Mannose 6-phosphate  (cytosol)
   Genes: WP_012048995.1

71. Taurine dioxygenase, EC 1.14.11.17
   2-Oxoglutarate + O2 + Taurine => Aminoacetaldehyde + CO2 + H+ + Sulfite + Succinate  (cytosol)
   Genes: WP_011952923.1

72. Alpha,alpha-trehalose-phosphate synthase (UDP-forming), EC 2.4.1.15
   D-Glucose 6-phosphate + UDPglucose => H+ + Alpha,alpha'-Trehalose 6-phosphate + UDP  (cytosol)
   Genes: WP_041379324.1

73. Trehalose-phosphatase, EC 3.1.3.12
   H2O + Alpha,alpha'-Trehalose 6-phosphate => Phosphate + Trehalose  (cytosol)
   Genes: WP_012049793.1 or WP_041379324.1

74. Alpha,alpha-trehalase, EC 3.2.1.28
   H2O + Trehalose => 2 D-Glucose  (cytosol)

75. UDPglucose 4-epimerase, EC 5.1.3.2
   UDPglucose <=> UDPgalactose  (cytosol)
   Genes: WP_011952883.1 or WP_012049178.1 or WP_012050713.1

76. 4-methyl-2-oxopentaoate dehydrogenase (ferredoxin)
   4-Methyl-2-oxopentanoate + CoA + Ferredoxin (oxidized form 4:2) <=> CO2 + H+ + Isovaleryl-CoA + Ferredoxin (reduced form 4:2)  (cytosol)

77. Gamma-glutamyl-gamma aminobutyric acid dehydrogenase, EC 1.2.1.-
   Gamma-glutamyl-gamma-butyraldehyde + H2O + NADP+ <=> Gamma-glutamyl-gamma aminobutyric acid + 2 H+ + NADPH  (cytosol)
   Genes: WP_011952428.1

78. Gamma-glutamyl-gamma-aminobutyric acid hydrolase, EC 3.5.1.94
   Gamma-glutamyl-gamma aminobutyric acid + H2O => 4-Aminobutanoate + L-Glutamate  (cytosol)

79. Gamma glutamyl putrescine synthase, EC 6.3.1.11
   ATP + L-Glutamate + Putrescine => ADP + Gamma-glutamyl-putrescine + H+ + Phosphate  (cytosol)
   Genes: WP_011952508.1

80. Gamma glutamyl putrescine oxidase
   Gamma-glutamyl-putrescine + H2O + O2 => Gamma-glutamyl-gamma-butyraldehyde + Hydrogen peroxide + Ammonium  (cytosol)

Genes: WP_012050491.1, WP_011952410.1, WP_011951230.1, WP_012049493.1, WP_012049666.1, WP_012050372.1, WP_011951120.1, WP_011950696.1, WP_011952023.1, WP_012049430.1, WP_011951550.1, WP_011951579.1, WP_011952428.1, WP_011952564.1, WP_011952586.1, WP_012049216.1, WP_011952386.1, WP_011952902.1, WP_012048968.1, WP_011951803.1, WP_012050516.1, WP_011950646.1, WP_011951101.1, WP_011951250.1, WP_011952307.1, WP_012050152.1, WP_011952728.1, WP_049771195.1, WP_011951605.1, WP_011951855.1, WP_012049283.1, WP_012050492.1, WP_011951140.1, WP_011952600.1, WP_012048534.1, WP_011952770.1, WP_011952508.1, WP_012050339.1, WP_011951836.1, WP_011951837.1, WP_011951838.1, WP_012050398.1, WP_011952725.1, WP_012048779.1, WP_081435131.1, WP_012050361.1, WP_011950823.1, WP_012049457.1, WP_011952483.1, WP_012048703.1, WP_012050757.1, WP_012050858.1, WP_012050673.1, WP_011952724.1, WP_012050503.1, WP_012050964.1, WP_012050963.1, WP_012048939.1, WP_012048940.1, WP_049771290.1, WP_011952447.1, WP_012049094.1, WP_012049093.1, WP_011952723.1, WP_011951757.1, WP_012049705.1, WP_012050449.1, WP_011951595.1, WP_011950853.1, WP_011951596.1, WP_011951599.1, WP_011952291.1, WP_012048919.1, WP_012049310.1, WP_081435190.1, WP_012048995.1, WP_011951387.1, WP_011950973.1, WP_011952489.1, WP_011952923.1, WP_012049793.1, WP_041379324.1, WP_012049460.1, WP_012050457.1, WP_011952883.1, WP_012049178.1, WP_012050713.1

Subsystem: Alternate Carbon Metabolism